Acetyl-CoA biosynthesis in Lophiotrema nucula

Class: Metabolic intermediate biosynthesis. Proteins placed by automatic annotation (unreviewed entries).

Sub-pathway: acetyl-CoA from acetate
Step 1 of 2: acetate kinase (EC 2.7.2.1). Genes: BDV96DRAFT_507142 (A0A6A5YIX4)
  acetate + ATP = acetyl phosphate + ADP [RHEA:11352]
